S-adenosyl-L-methionine biosynthesis in Rhodobacter viridis

Class: Amino-acid biosynthesis. Proteins placed by automatic annotation (unreviewed entries).

Sub-pathway: S-adenosyl-L-methionine from L-methionine
Step 1 of 1: methionine adenosyltransferase (EC 2.5.1.6). Genes: metK (C8J30_10816, A0A318TYN5)
  L-methionine + ATP + H2O = S-adenosyl-L-methionine + phosphate + diphosphate [RHEA:21080]
